Pathway: Mitophagy - animal - Salvelinus fontinalis (brook trout)
KEGG pathway sfon04137
Organism: Salvelinus fontinalis (brook trout) (Eukaryotes > Animals > Fishes > other Teleostei)
Projected from a reference pathway through KEGG orthologs, so not all of it need apply to this organism.
Class: Cellular Processes > Transport and catabolism

Interactions and regulation (reference wiring, genes placed by orthology)
  amfra/129834585 [AMFR]/129854481 [AMFR] activates the complex of 129814305 [RP-L40e]/129858486 [RP-S27Ae] + mfn1a group (mfn1a, mfn2, rhot2, 129810658 [FKBP8], 129855158 [FKBP8], 129862433 [FKBP8], 129867025 [FKBP8]) by ubiquitination.
  129825920 [SMURF] group (129825920 [SMURF], 129832251 [SMURF], 129832338 [SMURF], 129833294 [SMURF], 129838013 [SMURF], 129839988 [SMURF]) activates the complex of 129814305 [RP-L40e]/129858486 [RP-S27Ae] + mfn1a group by ubiquitination.
  traf2a group (traf2a, 129818323 [TRAF2], 129818432 [TRAF2], 129863831 [TRAF2], 129863911 [TRAF2]) activates the complex of 129814305 [RP-L40e]/129858486 [RP-S27Ae] + mfn1a group by ubiquitination.
  marchf5 group (marchf5, marchf5l, 129818228 [MARCH5], 129836147 [MARCH5]) activates the complex of 129814305 [RP-L40e]/129858486 [RP-S27Ae] + mfn1a group by ubiquitination.
  ambra1b activates pink1 and huwe1/129829647 [HUWE1].
  huwe1/129829647 [HUWE1] activates the complex of 129814305 [RP-L40e]/129858486 [RP-S27Ae] + mfn1a group by ubiquitination.
  The complex of pink1 + tomm40l group (tomm40l, 129837776 [TOM40], 129844700 [TOM40], si:dkey-71l1.1) + tomm20a/129839767 [TOM20] activates siah1/129867592 [SIAH1], arih1 group (arih1, 129834836 [ARIH1], 129834837 [ARIH1], 129850413 [ARIH1]) and becn1.
  The complex of pink1 + tomm40l group + tomm20a/129839767 [TOM20] activates prkn by phosphorylation.
  arih1 group activates the complex of 129814305 [RP-L40e]/129858486 [RP-S27Ae] + mfn1a group by ubiquitination.
  siah1/129867592 [SIAH1] activates the complex of 129814305 [RP-L40e]/129858486 [RP-S27Ae] + mfn1a group by ubiquitination.
  prkn activates the complex of 129814305 [RP-L40e]/129858486 [RP-S27Ae] + mfn1a group by ubiquitination.
  prkn inhibits mfn2.
  mfn2 binds 129811062 [OPA1]/129867429 [OPA1].
  mul3 group (mul3, mul1, 129824427 [MUL1], 129842326 [MUL1]) activates the complex of 129814305 [RP-L40e]/129858486 [RP-S27Ae] + mfn1a group by ubiquitination.
  tbk1 activates sqstm1/129858289 [SQSTM1] and 129847311 [CALCOCO2] by phosphorylation.
  129847311 [CALCOCO2] binds map1lc3a group (map1lc3a, map1lc3c, map1lc3b, 129837224 [GABARAP], 129865825 [GABARAP], 129839586 [MAP1LC], 129858357 [MAP1LC], 129867199 [MAP1LC]).
  sqstm1/129858289 [SQSTM1] binds map1lc3a group.
  129834903 [USP8]/129848152 [USP8] activates prkn.
  129838499 [USP15] inhibits mfn1a group.
  mfn1a group binds sqstm1/129858289 [SQSTM1] and 129847311 [CALCOCO2].
  129826410 [USP30] inhibits mfn1a group.
  129818376 [ULK1]/129826220 [ULK1]/129863874 [ULK1] activates bnip4 group (bnip4, 129811692 [BNIP3], zgc:73226, 129864761 [BNIP3]) by phosphorylation.
  bnip4 group binds map1lc3a group.
  kras group (kras, zgc:55558, 129866877 [KRAS], 129816648 [MRAS], 129821169 [MRAS]) indirectly activates hif1ab group (hif1ab, 129812969 [HIF1A], 129822045 [HIF1A], 129832219 [HIF1A]).
  hif1ab group induces expression of bnip4 group.
  mapk10 group (mapk10, mapk9, 129819093 [JNK], 129829182 [JNK], 129835622 [JNK], 129836067 [JNK], 129853839 [JNK], 129857902 [JNK]) activates june group (june, 129813791 [JUN], 129824209 [JUN], 129855333 [JUN], 129869687 [JUN]) by phosphorylation.
  atf4a/129822481 [ATF4]/129832861 [ATF4] induces expression of prkn.
  e2f1/129829973 [transcription factor E2F1] induces expression of bnip4 group.
  129835186 [RELA]/129865834 [RELA] represses expression of bnip4 group.
  129810658 [FKBP8] group (129810658 [FKBP8], 129855158 [FKBP8], 129862433 [FKBP8], 129867025 [FKBP8]) binds map1lc3a group.
  mul3 group binds map1lc3a group.
  129832413 [NLRX1] binds map1lc3a group.
  rabgef1/129826343 [RABGEF1]/129832142 [RABGEF1] activates rab5b group (rab5b, 129837315 [RAB5A], 129816632 [RAB5B], 129832977 [RAB5C]).
  ccz1 activates 129815089 [RAB7A].
  prkn indirectly activates 129815019 [MITF] group (129815019 [MITF], 129830007 [MITF], 129851124 [MITF], 129860816 [MITF]), 129815192 [TFEB]/129851248 [TFEB] and tfe3a group (tfe3a, tfe3b, 129815039 [TFE3], 129861358 [TFE3]).
  129835279 [FIS1]/129865705 [FIS1]/129868756 [FIS1] activates 129833451 [TBC1D17].
  129833451 [TBC1D17] activates 129815089 [RAB7A].

Genes
  129814305: ubiquitin-60S ribosomal protein L40-like [K02927]
  129858486: ubiquitin-40S ribosomal protein S27a-like [K02977]
  129815670: casein kinase II subunit alpha-like isoform X1 [K03097; EC 2.7.11.1]
  129820209: casein kinase II subunit alpha-like [K03097; EC 2.7.11.1]
  129830997: casein kinase II subunit alpha [K03097; EC 2.7.11.1]
  129842474: casein kinase II subunit alpha-like [K03097; EC 2.7.11.1]
  129845873: casein kinase II subunit alpha'-like [K03097; EC 2.7.11.1]
  129845875: casein kinase II subunit alpha'-like [K03097; EC 2.7.11.1]
  129856924: casein kinase II subunit alpha-like [K03097; EC 2.7.11.1]
  csnk2a2b (129862612): (RefSeq) casein kinase II subunit alpha' isoform X1 [K03097; EC 2.7.11.1]
  129867189: casein kinase II subunit alpha' [K03097; EC 2.7.11.1]
  129818323: TNF receptor-associated factor 2-like [K03173; EC 2.3.2.27]
  129818432: TNF receptor-associated factor 2-like isoform X1 [K03173; EC 2.3.2.27]
  traf2a (129853776): (RefSeq) TNF receptor-associated factor 2 isoform X1 [K03173; EC 2.3.2.27]
  129863831: TNF receptor-associated factor 2-like [K03173; EC 2.3.2.27]
  129863911: TNF receptor-associated factor 2-like [K03173; EC 2.3.2.27]
  129822481: cyclic AMP-dependent transcription factor ATF-4-like isoform X1 [K04374]
  129832861: cyclic AMP-dependent transcription factor ATF-4-like [K04374]
  atf4a (129839962): (RefSeq) cyclic AMP-dependent transcription factor ATF-4 [K04374]
  mapk10 (129812688): (RefSeq) mitogen-activated protein kinase 10 isoform X1 [K04440; EC 2.7.11.24]
  129819093: mitogen-activated protein kinase 10-like isoform X1 [K04440; EC 2.7.11.24]
  129829182: mitogen-activated protein kinase 8-like isoform X1 [K04440; EC 2.7.11.24]
  129835622: mitogen-activated protein kinase 8 isoform X1 [K04440; EC 2.7.11.24]
  129836067: mitogen-activated protein kinase 8-like isoform X1 [K04440; EC 2.7.11.24]
  129853839: mitogen-activated protein kinase 8-like isoform X1 [K04440; EC 2.7.11.24]
  129857902: mitogen-activated protein kinase 9-like isoform X1 [K04440; EC 2.7.11.24]
  mapk9 (129863535): (RefSeq) mitogen-activated protein kinase 9 [K04440; EC 2.7.11.24]
  129813791: transcription factor Jun-like [K04448]
  129824209: transcription factor Jun-like [K04448]
  129855333: transcription factor Jun-like [K04448]
  june (129869645): (RefSeq) junE proto-oncogene, AP-1 transcription factor subunit [K04448]
  129869687: transcription factor Jun-like [K04448]
  129835175: cellular tumor antigen p53-like [K04451]
  129865814: cellular tumor antigen p53-like isoform X1 [K04451]
  tp53 (129868701): (RefSeq) cellular tumor antigen p53 isoform X1 [K04451]
  siah1 (129862543): (RefSeq) E3 ubiquitin-protein ligase Siah1 isoform X1 [K04506; EC 2.3.2.27]
  129867592: E3 ubiquitin-protein ligase Siah1-like isoform X1 [K04506; EC 2.3.2.27]
  prkn (129836211): (RefSeq) E3 ubiquitin-protein ligase parkin [K04556; EC 2.3.2.31]
  129825920: E3 ubiquitin-protein ligase SMURF2-like [K04678; EC 2.3.2.26]
  129832251: E3 ubiquitin-protein ligase SMURF1-like [K04678; EC 2.3.2.26]
  129832338: E3 ubiquitin-protein ligase SMURF1-like isoform X1 [K04678; EC 2.3.2.26]
  129833294: E3 ubiquitin-protein ligase SMURF2 isoform X1 [K04678; EC 2.3.2.26]
  129838013: E3 ubiquitin-protein ligase SMURF2-like isoform X1 [K04678; EC 2.3.2.26]
  129839988: E3 ubiquitin-protein ligase SMURF2-like isoform X1 [K04678; EC 2.3.2.26]
  sp1 (129851510): (RefSeq) transcription factor Sp1 [K04684]
  129835186: transcription factor p65-like [K04735]
  129865834: transcription factor p65-like [K04735]
  tbk1 (129843040): (RefSeq) serine/threonine-protein kinase TBK1 isoform X1 [K05410; EC 2.7.11.10]
  pink1 (129829803): (RefSeq) serine/threonine-protein kinase PINK1, mitochondrial [K05688; EC 2.7.11.1]
  129815722: proto-oncogene tyrosine-protein kinase Src-like isoform X1 [K05704; EC 2.7.10.2]
  129829761: proto-oncogene tyrosine-protein kinase Src isoform X1 [K05704; EC 2.7.10.2]
  129840603: proto-oncogene tyrosine-protein kinase Src-like isoform X1 [K05704; EC 2.7.10.2]
  129860632: proto-oncogene tyrosine-protein kinase Src-like isoform X1 [K05704; EC 2.7.10.2]
  mfn2 (129830178): mitofusin 2 [K06030; EC 3.6.5.-]
  zgc:55558 (129831975): GTPase KRas [K07827]
  kras (129862326): GTPase KRas [K07827]
  129866877: GTPase KRas [K07827]
  129816648: ras-related protein M-Ras-like [K07831]
  129821169: ras-related protein M-Ras-like [K07831]
  rhot2 (129855995): mitochondrial Rho GTPase 2 [K07871; EC 3.6.5.-]
  129837315: ras-related protein Rab-5A-like [K07887]
  129816632: Ras-related protein Rab-5B [K07888]
  rab5b (129821149): Ras-related protein Rab-5B [K07888]
  129832977: ras-related protein Rab-5C-like [K07889]
  129815089: ras-related protein rab7-like [K07897; EC 3.6.5.2]
  hif1ab (129811749): (RefSeq) hypoxia inducible factor 1 subunit alpha b isoform X1 [K08268]
  129812969: hypoxia-inducible factor 1-alpha-like [K08268]
  129822045: hypoxia-inducible factor 1-alpha-like isoform X1 [K08268]
  129832219: hypoxia-inducible factor 1-alpha-like isoform X1 [K08268]
  becn1 (129855336): beclin [K08334]
  129837224: gamma-aminobutyric acid receptor-associated protein-like 1 [K08341]
  129865825: gamma-aminobutyric acid receptor-associated protein [K08341]
  129815039: transcription factor E3-like [K09105]
  tfe3a (129829395): (RefSeq) transcription factor E3a isoform X1 [K09105]
  tfe3b (129834764): (RefSeq) LOW QUALITY PROTEIN: transcription factor E3b [K09105]
  129861358: transcription factor E3-like isoform X1 [K09105]
  129811961: forkhead box protein O3-like [K09408]
  foxo3a (129813168): (RefSeq) forkhead box protein O3a [K09408]
  129817143: forkhead box protein O3-like [K09408]
  foxo3b (129825318): (RefSeq) forkhead box protein O3B [K09408]
  129815019: microphthalmia-associated transcription factor-like [K09455]
  129830007: microphthalmia-associated transcription factor-like isoform X1 [K09455]
  129851124: microphthalmia-associated transcription factor-like [K09455]
  129860816: microphthalmia-associated transcription factor-like isoform X1 [K09455]
  129810658: peptidyl-prolyl cis-trans isomerase FKBP8-like isoform X1 [K09574; EC 5.2.1.8]
  129855158: peptidyl-prolyl cis-trans isomerase FKBP8-like [K09574; EC 5.2.1.8]
  129862433: peptidyl-prolyl cis-trans isomerase FKBP8-like [K09574; EC 5.2.1.8]
  129867025: peptidyl-prolyl cis-trans isomerase FKBP8-like isoform X1 [K09574; EC 5.2.1.8]
  map1lc3a (129814799): microtubule-associated protein 1 light chain [K10435]
  map1lc3c (129838913): microtubule-associated protein 1 light chain [K10435]
  129839586: microtubule-associated protein 1 light chain [K10435]
  129858357: microtubule-associated protein 1 light chain [K10435]
  map1lc3b (129862626): microtubule-associated protein 1 light chain [K10435]
  129867199: microtubule-associated protein 1 light chain [K10435]
  129829647: E3 ubiquitin-protein ligase HUWE1-like isoform X1 [K10592; EC 2.3.2.26]
  huwe1 (129860524): (RefSeq) E3 ubiquitin-protein ligase HUWE1 isoform X1 [K10592; EC 2.3.2.26]
  129834585: E3 ubiquitin-protein ligase AMFR-like [K10636; EC 2.3.2.36]
  129854481: E3 ubiquitin-protein ligase AMFR-like [K10636; EC 2.3.2.36]
  amfra (129862133): (RefSeq) autocrine motility factor receptor a [K10636; EC 2.3.2.36]
  129818228: E3 ubiquitin-protein ligase MARCHF5-like [K10660; EC 2.3.2.27]
  129836147: E3 ubiquitin-protein ligase MARCHF5-like isoform X1 [K10660; EC 2.3.2.27]
  marchf5 (129853285): (RefSeq) E3 ubiquitin-protein ligase MARCH5 isoform X1 [K10660; EC 2.3.2.27]
  marchf5l (129863786): (RefSeq) E3 ubiquitin-protein ligase MARCHF5 [K10660; EC 2.3.2.27]
  tomm40l (129819605): mitochondrial import receptor subunit TOM40 [K11518]
  129837776: mitochondrial import receptor subunit TOM40 [K11518]
  129844700: mitochondrial import receptor subunit TOM40 [K11518]
  si:dkey-71l1.1 (129864244): mitochondrial import receptor subunit TOM40 [K11518]
  129834903: ubiquitin carboxyl-terminal hydrolase 8-like isoform X1 [K11839; EC 3.4.19.12]
  129848152: ubiquitin carboxyl-terminal hydrolase 8-like isoform X1 [K11839; EC 3.4.19.12]
  129826410: ubiquitin carboxyl-terminal hydrolase 30-like isoform X1 [K11851; EC 3.4.19.12]
  129834836: E3 ubiquitin-protein ligase arih1 isoform X1 [K11968; EC 2.3.2.31]
  129834837: E3 ubiquitin-protein ligase arih1 isoform X1 [K11968; EC 2.3.2.31]
  arih1 (129841826): (RefSeq) E3 ubiquitin-protein ligase arih1 isoform X1 [K11968; EC 2.3.2.31]
  129850413: E3 ubiquitin-protein ligase arih1-like [K11968; EC 2.3.2.31]
  129832413: NLR family member X1 [K12653]
  129863693: transitional endoplasmic reticulum ATPase-like isoform X1 [K13525]
  sqstm1 (129827950): sequestosome 1 [K14381]
  129858289: sequestosome 1 [K14381]
  129811692: BCL2/adenovirus E1B 19 kDa protein-interacting protein 3 [K15464]
  zgc:73226 (129818784): BCL2/adenovirus E1B 19 kDa protein-interacting protein 3 [K15464]
  bnip4 (129836373): BCL2/adenovirus E1B 19 kDa protein-interacting protein 3 [K15464]
  129864761: BCL2/adenovirus E1B 19 kDa protein-interacting protein 3 [K15464]
  129815192: transcription factor EB-like [K15590]
  129851248: transcription factor EB-like isoform X1 [K15590]
  129818644: serine/threonine-protein phosphatase PGAM5, mitochondrial-like [K15637; EC 3.1.3.16]
  129826520: serine/threonine-protein phosphatase PGAM5, mitochondrial-like [K15637; EC 3.1.3.16]
  129853461: serine/threonine-protein phosphatase PGAM5, mitochondrial-like isoform X1 [K15637; EC 3.1.3.16]
  mul3 (129813556): mitochondrial ubiquitin ligase activator of nfkb 1-A [K15688; EC 2.3.2.27]
  129824427: mitochondrial ubiquitin ligase activator of nfkb 1-A-like [K15688; EC 2.3.2.27]
  mul1 (129829796): (RefSeq) mitochondrial ubiquitin ligase activator of NFKB 1 isoform X1 [K15688; EC 2.3.2.27]
  129842326: mitochondrial ubiquitin ligase activator of nfkb 1-A-like [K15688; EC 2.3.2.27]
  129811062: dynamin-like 120 kDa protein, mitochondrial isoform X1 [K17079; EC 3.6.5.5]
  129867429: dynamin-like 120 kDa protein, mitochondrial isoform X1 [K17079; EC 3.6.5.5]
  129829973: transcription factor E2F1-like [K17454]
  e2f1 (129860851): (RefSeq) transcription factor E2F1 [K17454]
  129839767: mitochondrial import receptor subunit TOM20 homolog [K17770]
  tomm20a (129864085): translocase of outer mitochondrial membrane 20 [K17770]
  129835279: mitochondrial fission 1 protein-like [K17969]
  129865705: mitochondrial fission 1 protein-like [K17969]
  129868756: mitochondrial fission 1 protein-like [K17969]
  ambra1b (129862823): activating molecule in BECN1-regulated autophagy protein 1B [K17985]
  129833451: TBC1 domain family member 17-like isoform X1 [K19945]
  rabgef1 (129818448): Rab5 GDP/GTP exchange factor [K20131]
  129826343: Rab5 GDP/GTP exchange factor [K20131]
  129832142: Rab5 GDP/GTP exchange factor [K20131]
  129838499: ubiquitin carboxyl-terminal hydrolase 15-like isoform X1 [K21343; EC 3.4.19.12]
  129847311: calcium-binding and coiled-coil domain-containing protein 2 [K21348]
  mfn1a (129814485): mitofusin-1 isoform X1 [K21356; EC 3.6.5.-]
  129818376: serine/threonine-protein kinase ULK1-like isoform X1 [K21357; EC 2.7.11.1]
  129826220: serine/threonine-protein kinase ULK1-like isoform X1 [K21357; EC 2.7.11.1]
  129863874: serine/threonine-protein kinase ULK1-like isoform X1 [K21357; EC 2.7.11.1]
  ccz1 (129828914): vacuolar fusion protein CCZ1, animal type [K27045]
